pentose phosphate pathway (non-oxidative branch)

Organism: Oryza meridionalis
Source: OmeridionalisCyc enzyme list, placed on PMN pathways by enzyme name (computationally predicted pathway/genome database)

Identifier: NONOXIPENT-PWY
Pathway class: Pentose Phosphate Pathways
Part of: pentose phosphate pathway
Linked pathways: D-ribulose 5-phosphate -> pentose phosphate pathway (oxidative branch) I
Evidence in the reference record: experimental

Summary (from the reference record of this pathway):
General Information: The pentose phosphate pathway is an alternative way of oxidizing glucose. This oxidation is coupled with NADPH synthesis. The pathway has two primary reaction sequences: the pentose phosphate pathway (oxidative branch) I and the pentose phosphate pathway (non-oxidative branch). In the former, β-D-glucose 6-phosphate is oxidized to D-ribulose 5-phosphate; this step is the source of reducing equivalents for biosynthesis reactions in the shape of NADPH. The subsequent non-oxidative portion (the branch represented here) represents a series of transaldolase and transketolase reactions, in which D-ribulose 5-phosphate is converted into β-D-fructofuranose 6-phosphate and D-glyceraldehyde 3-phosphate. As a result this pathway is a source of reducing power and is also important for the conversion of hexoses to pentoses. This pathway is usually understood to be cytosolic. However, it was shown in spinach that the complete set of pentose phosphate pathway enzymes could be found in the chloroplasts of leaf cells, whereas only enzymes covering the first two steps of the pathway could be found in the cytosol [PMID 12228497]. Additional information on the pathway and its enzymatic regulation can be found in.

Reactions in order:
1. D-ribulose 5-phosphate <=> D-xylulose 5-phosphate (EC 5.1.3.1; RIBULP3EPIM-RXN)
   enzyme: ribulose-phosphate 3-epimerase, encoded by OMERI07G04830
2. D-ribulose 5-phosphate <=> D-ribose 5-phosphate (EC 5.3.1.6; RIB5PISOM-RXN)
   enzyme: ribose-5-phosphate isomerase, encoded by OMERI01G17450, OMERI07G03430, OMERI03G33510, OMERI04G06240
3. D-ribose 5-phosphate + D-xylulose 5-phosphate <=> D-sedoheptulose 7-phosphate + D-glyceraldehyde 3-phosphate (EC 2.2.1.1; 1TRANSKETO-RXN)
   enzyme: transketolase, encoded by OMERI06G02010
   follows step 1
4. D-sedoheptulose 7-phosphate + D-glyceraldehyde 3-phosphate <=> β-D-fructofuranose 6-phosphate + D-erythrose 4-phosphate (EC 2.2.1.2; TRANSALDOL-RXN)
   enzyme: transaldolase, encoded by OMERI08G03220, OMERI01G39470
5. D-erythrose 4-phosphate + D-xylulose 5-phosphate <=> β-D-fructofuranose 6-phosphate + D-glyceraldehyde 3-phosphate (EC 2.2.1.1; 2TRANSKETO-RXN)
   enzyme: transketolase, encoded by OMERI06G02010

Genes (8): OMERI07G04830, OMERI01G17450, OMERI07G03430, OMERI03G33510, OMERI04G06240, OMERI06G02010, OMERI08G03220, OMERI01G39470
